Urate degradation in Cupriavidus alkaliphilus

Class: Purine metabolism. Proteins placed by automatic annotation (unreviewed entries).

Sub-pathway: (S)-allantoin from urate
Step 3 of 3: 2-oxo-4-hydroxy-4-carboxy-5-ureidoimidazoline decarboxylase (EC 4.1.1.97). Genes: FHX61_003676 (A0A1C3V6L2)
  5-hydroxy-2-oxo-4-ureido-2,5-dihydro-1H-imidazole-5-carboxylate + H(+) = (S)-allantoin + CO2 [RHEA:26301]

Not placed at a step:
Other members. Genes: FHX61_003035 (A0A7W4YSF4)
